RNA processing > organelle machinery > post-transcriptional gene expression regulation > plastidial transcript stability factor (HCF107)
Lupinus albus, MapMan bin assignment (PLAZA 5.0)

Identifier: 16.11.5.5
Parent bin: RNA processing > organelle machinery > post-transcriptional gene expression regulation

Genes assigned to this bin (1):
- Lalb_Chr07g0182071
